# Glycerophospholipid metabolism - Rhodoluna lacicola
KEGG pathway rla00564
Organism: Rhodoluna lacicola (Prokaryotes > Bacteria > Actinomycetota > Rhodoluna)
Genes are placed on KEGG's reference pathway by orthology. The organism may not use every step.
Class: Metabolism > Lipid metabolism

## Reactions
* Phosphatidate => CDP-diacylglycerol. CTP + Phosphatidate <=> Diphosphate + CDP-diacylglycerol (R01799, EC 2.7.7.41). Catalysed by phosphatidate cytidylyltransferase: Rhola_00005250.
* 1,2-Diacyl-sn-glycerol => Phosphatidate. ATP + 1,2-Diacyl-sn-glycerol <=> ADP + Phosphatidate (R02240, EC 2.7.1.107). Catalysed by diacylglycerol kinase (ATP): Rhola_00010690.
* sn-Glycero-3-phosphocholine => sn-Glycerol 3-phosphate + Choline. sn-Glycero-3-phosphocholine + H2O <=> Choline + sn-Glycerol 3-phosphate (R01030, EC 3.1.4.46). Catalysed by glycerophosphoryl diester phosphodiesterase: Rhola_00008290, Rhola_00011860.
* sn-Glycerol 3-phosphate <=> Glycerone phosphate. sn-Glycerol 3-phosphate + NAD+ <=> Glycerone phosphate + NADH + H+ (R00842, EC 1.1.1.94). Catalysed by glycerol-3-phosphate dehydrogenase (NAD(P)+): Rhola_00010620.
* 1-Acyl-sn-glycerol 3-phosphate => Phosphatidate. Phosphatidate + CoA <=> 1-Acyl-sn-glycerol 3-phosphate + Acyl-CoA (R02241, EC 2.3.1.51). Catalysed by 1-acyl-sn-glycerol-3-phosphate acyltransferase: Rhola_00008750.
* sn-Glycerol 3-phosphate <=> Glycerone phosphate. sn-Glycerol 3-phosphate + NADP+ <=> Glycerone phosphate + NADPH + H+ (R00844, EC 1.1.1.94). Catalysed by glycerol-3-phosphate dehydrogenase (NAD(P)+): Rhola_00010620.
* sn-Glycero-3-phosphoethanolamine => Ethanolamine + sn-Glycerol 3-phosphate. sn-Glycero-3-phosphoethanolamine + H2O <=> Ethanolamine + sn-Glycerol 3-phosphate (R01470, EC 3.1.4.46). Catalysed by glycerophosphoryl diester phosphodiesterase: Rhola_00008290, Rhola_00011860.
* CDP-diacylglycerol => Phosphatidylglycerophosphate. CDP-diacylglycerol + sn-Glycerol 3-phosphate <=> CMP + Phosphatidylglycerophosphate (R01801, EC 2.7.8.5). Catalysed by CDP-diacylglycerol---glycerol-3-phosphate 3-phosphatidyltransferase: Rhola_00004730.
* CDP-diacylglycerol + Phosphatidylglycerol => Cardiolipin. Phosphatidylglycerol + CDP-diacylglycerol <=> Cardiolipin + CMP (R02030, EC 2.7.8.41). Catalysed by cardiolipin synthase (CMP-forming): Rhola_00008850.

## Compounds on the reference map, across all species
Acyl-CoA; L-Serine; Acetaldehyde; sn-Glycerol 3-phosphate; Glycerone phosphate; Choline; Phosphatidylcholine; Ethanolamine; CDP-diacylglycerol; CDP-choline; Phosphatidylglycerol; Ethanolamine phosphate; Phosphatidylethanolamine; Phosphatidate; CDP-glycerol; CDP-ethanolamine; Choline phosphate; sn-Glycerol 1-phosphate; 1,2-Diacyl-sn-glycerol; sn-Glycero-3-phosphocholine; 1-Acyl-sn-glycerol 3-phosphate; 1-Phosphatidyl-D-myo-inositol; N-Methylethanolamine phosphate; sn-Glycero-3-phosphoethanolamine; Phosphatidyl-N-methylethanolamine; Acetylcholine; Phosphatidylserine; Acylglycerone phosphate; 1-Acylglycerophosphoinositol; L-Serine-phosphoethanolamine; Phosphatidylglycerophosphate; 2-Acyl-sn-glycerol 3-phosphate; 1-Acyl-sn-glycero-3-phosphocholine; 2-Acyl-sn-glycero-3-phosphocholine; Phosphatidyl-N-dimethylethanolamine; 1-Acyl-sn-glycero-3-phosphoethanolamine; 3-(O-Geranylgeranyl)-sn-glycerol 1-phosphate; 2,3-Bis-(O-geranylgeranyl)-sn-glycerol 1-phosphate; 2-Acyl-sn-glycero-3-phosphoethanolamine; 2-Acyl-sn-glycero-3-phosphoserine; Aminoacyl-phosphatidylglycerol; Cardiolipin; Triethanolamine; Diethanolamine; Phosphodimethylethanolamine; CDP-2,3-bis-(O-geranylgeranyl)-sn-glycerol; 1-Acyl-sn-glycero-3-phosphoserine; 1-Acyl-sn-glycero-3-phosphoglycerol; Monolysocardiolipin; Diacylglycerylhomoserine; Diacylglyceryl-N,N,N-trimethylhomoserine; 2,3-Bis-(O-geranylgeranyl)-sn-glycero-1-phospho-L-serine; 2,3-Bis-(O-phytanyl)-sn-glycerol 1-phosphate; Heptaprenylglyceryl phosphate; Heptaprenylglycerol; Diacetylheptaprenylglycerol

## Related pathways
* Glycolysis / Gluconeogenesis; Glycine, serine and threonine metabolism; Glycerolipid metabolism; Inositol phosphate metabolism; Pyruvate metabolism
